alpha-Linolenic acid metabolism - Streptomyces antimycoticus
KEGG pathway sant00592
Organism: Streptomyces antimycoticus (Prokaryotes > Bacteria > Actinomycetota > Streptomyces)
Derived from the reference map by orthology, which does not show that the pathway is active here.
Only part of this genome's gene assignments is listed here.
Class: Metabolism > Lipid metabolism

[Reactions]
  3-Oxo-OPC8-CoA => OPC6-CoA. OPC6-CoA + Acetyl-CoA <=> CoA + 3-Oxo-OPC8-CoA (R07891, EC 2.3.1.16). Catalysed by acetyl-CoA acyltransferase: QR300_02025, QR300_12130, QR300_30260.
  3-Oxo-OPC6-CoA => OPC4-CoA. OPC4-CoA + Acetyl-CoA <=> CoA + 3-Oxo-OPC6-CoA (R07895, EC 2.3.1.16). Catalysed by acetyl-CoA acyltransferase: QR300_02025, QR300_12130, QR300_30260.
  3-Oxo-OPC4-CoA => (+)-7-Isojasmonic acid CoA. (+)-7-Isojasmonic acid CoA + Acetyl-CoA <=> CoA + 3-Oxo-OPC4-CoA (R07899, EC 2.3.1.16). Catalysed by acetyl-CoA acyltransferase: QR300_02025, QR300_12130, QR300_30260.
